# Cellular respiration > oxidative phosphorylation > cytochrome c > CCM cytochrome c maturation system (system I) > CcmABC complex > integral membrane component CcmB

Organism: Pisum sativum
Source: MapMan bin assignment (PLAZA 5.0)

Genes assigned to this bin (1):
- Psat1g132520

Identifier: 2.4.4.2.1.2
Parent bin: Cellular respiration > oxidative phosphorylation > cytochrome c > CCM cytochrome c maturation system (system I) > CcmABC complex
